PHAs Metabolism in Kiloniella spongiae MEBiC09566
Subsystem of EMBL GEMs Kiloniella spongiae MEBiC09566, a genome-scale metabolic model of Kiloniella spongiae MEBiC09566. It holds 16 reactions and 3 genes.
The model file names no subsystems; reactions are grouped by the subsystem or pathway that their identifiers have in BiGG, VMH, KEGG or MetaCyc, so a group may be only a fragment of its pathway.

reaction | equation | compartment | EC | gene rule | PMID
3 Hydroxyacyl ACPCoA Transacylase | (R)-3-Hydroxydodecanoyl-[acyl-carrier protein] + CoA ⇌ Acyl carrier protein + (R)-3-Hydroxydodecanoyl-CoA | cytosol | - | - | -
PHAPC120 | (R)-3-Hydroxydodecanoyl-CoA + Medium-chain length Polyhydroxyalkanoate growing. → CoA + C12:0-Medium-chain length Polyhydroxyalkanoate. | cytosol | - | WP_047765644.1 | -
DPHAPC120 | CoA + C12:0-Medium-chain length Polyhydroxyalkanoate. → (R)-3-Hydroxydodecanoyl-CoA + Medium-chain length Polyhydroxyalkanoate growing. | cytosol | - | WP_047763063.1 | -
R  Hydroxyacyl CoANADP oxidoreductase | 3-Oxododecanoyl-CoA + H+ + NADPH ⇌ NADP+ + (R)-3-Hydroxydodecanoyl-CoA | cytosol | - | WP_047762512.1 | -
PHAPC100 | (R)-Hydroxydecanoyl-CoA + Medium-chain length Polyhydroxyalkanoate growing. → CoA + C10:0-Medium-chain length Polyhydroxyalkanoate. | cytosol | - | WP_047765644.1 | -
DPHAPC100 | CoA + C10:0-Medium-chain length Polyhydroxyalkanoate. → (R)-Hydroxydecanoyl-CoA + Medium-chain length Polyhydroxyalkanoate growing. | cytosol | - | WP_047763063.1 | -
PHAPC121 | (R)-Hydroxydodecanoyl-5-en-CoA + Medium-chain length Polyhydroxyalkanoate growing. → CoA + C12:1-Medium-chain length Polyhydroxyalkanoate. | cytosol | - | WP_047765644.1 | -
DPHAPC121 | CoA + C12:1-Medium-chain length Polyhydroxyalkanoate. → (R)-Hydroxydodecanoyl-5-en-CoA + Medium-chain length Polyhydroxyalkanoate growing. | cytosol | - | WP_047763063.1 | -
PHAPC140 | (R)-3-hydroxytetradecanoyl-coa + Medium-chain length Polyhydroxyalkanoate growing. → CoA + C14:0-Medium-chain length Polyhydroxyalkanoate. | cytosol | - | WP_047765644.1 | -
DPHAPC140 | CoA + C14:0-Medium-chain length Polyhydroxyalkanoate. → (R)-3-hydroxytetradecanoyl-coa + Medium-chain length Polyhydroxyalkanoate growing. | cytosol | - | WP_047763063.1 | -
PHAPC141 | (R)-3-hydroxy-cis-myristol-7-eoyl-CoA + Medium-chain length Polyhydroxyalkanoate growing. → CoA + C14:1-Medium-chain length Polyhydroxyalkanoate. | cytosol | - | WP_047765644.1 | -
DPHAPC141 | CoA + C14:1-Medium-chain length Polyhydroxyalkanoate. → (R)-3-hydroxy-cis-myristol-7-eoyl-CoA + Medium-chain length Polyhydroxyalkanoate growing. | cytosol | - | WP_047763063.1 | -
PHAPC60 | (R)-Hydroxyhexanoyl-CoA + Medium-chain length Polyhydroxyalkanoate growing. → CoA + C6:0-Medium-chain length Polyhydroxyalkanoate | cytosol | - | WP_047765644.1 | -
DPHAPC60 | CoA + C6:0-Medium-chain length Polyhydroxyalkanoate → (R)-Hydroxyhexanoyl-CoA + Medium-chain length Polyhydroxyalkanoate growing. | cytosol | - | WP_047763063.1 | -
PHAPC80 | (R)-Hydroxyoctanoyl-CoA + Medium-chain length Polyhydroxyalkanoate growing. → CoA + C8:0-Medium-chain length Polyhydroxyalkanoate. | cytosol | - | WP_047765644.1 | -
DPHAPC80 | CoA + C8:0-Medium-chain length Polyhydroxyalkanoate. → (R)-Hydroxyoctanoyl-CoA + Medium-chain length Polyhydroxyalkanoate growing. | cytosol | - | WP_047763063.1 | -

Genes: WP_047763063.1, WP_047765644.1, WP_047762512.1